Glycogen synthesis

Organism: Drosophila melanogaster
Source: Reactome R-DME-3322077; GO: glycogen biosynthetic process (GO:0005978)

Inferred computationally, by protein orthology, from the curated human pathway; names of forms and residue numbers follow that pathway's proteins.

Parent pathway: Glycogen metabolism

PMID: 22248338, 18651836, 9806880

Steps, following the curated links (steps without a link are placed after those that make their inputs):

Step 1: PGM1:Mg2+ isomerises G6P to G1P
Equation: G6P → G1P
Location: cytosol
Enzyme or catalyst: PGM1:Mg2+, phosphoglucomutase activity (EC 5.4.2.2)
Where:
  G6P = alpha-D-glucose 6-phosphate(2-)
  G1P = alpha-D-glucose 1-phosphate(2-)
  PGM1:Mg2+ = complex of Mg2+, PGM1
PMID: 4829444, 7902568
Follows, from another pathway: HK1,2,3,GCK,HKDC1 phosphorylate Glc to form G6P (in Glycolysis)
Followed by: step 2

Step 2: UTP + D-glucose 1-phosphate => pyrophosphate + UDP-glucose
Equation: UTP + G1P + H+ → PPi + UDP-Glc
Location: cytosol
Enzyme or catalyst: 8xUGP2, UTP:glucose-1-phosphate uridylyltransferase activity (EC 2.7.7.9)
Where:
  UDP-Glc = UDP-alpha-D-glucose(2-)
  8xUGP2 = complex of 8 UGP2
PMID: 8631325, 5427280, 5348606
Followed by: step 3, step 16, step 13, step 8
Leads on, in another pathway, to: PPA1 hydrolyzes pyrophosphate to orthophosphate (in Pyrophosphate hydrolysis); UDP-glucose is oxidised to UDP-glucuronate (in Formation of the active cofactor, UDP-glucuronate)

Step 3: Autoglucosylation of GYG1 complexed with GYS1-a
Equation: GYG1:GYS1-a tetramer + 8 UDP-Glc → oligoGlc-GYG1:GYS1-a tetramer + 8 UDP + 8 H+
Location: cytosol
Enzyme or catalyst: GYG1:GYS1-a tetramer, glycogenin glucosyltransferase activity (active unit: Gyg(2-350)) (EC 2.4.1.186)
Where:
  GYG1:GYS1-a tetramer = complex of Mg2+, 2 Gyg(2-350), 2 GYS1 (Glys)
  oligoGlc-GYG1:GYS1-a tetramer = complex of Mg2+, 2 Gyg(2-350) {O4'-glucosyl-L-tyrosine at 195}, 2 GYS1 (Glys)
PMID: 22248338, 20357282
Followed by: step 4

Step 4: GYS1 catalyzes the polyglucosylation of oligoGlc-GYG1
Equation: oligoGlc-GYG1:GYS1-a tetramer + 8 UDP-Glc → polyGlc-GYG1:GYS1-a tetramer + 8 UDP + 8 H+
Location: cytosol
Enzyme or catalyst: oligoGlc-GYG1:GYS1-a tetramer, alpha-1,4-glucan glucosyltransferase (UDP-glucose donor) activity (active unit: GYS1 (Glys)) (EC 2.4.1.11)
Where:
  polyGlc-GYG1:GYS1-a tetramer = complex of Mg2+, 2 Gyg(2-350) {O4'-glucosyl-L-tyrosine at 195}, 2 GYS1 (Glys)
PMID: 22248338, 19699667
Followed by: step 5

Step 5: GBE1 catalyzes branch formation in polyGlc-GYG1 complexed with GYS1-a
Equation: polyGlc-GYG1:GYS1-a tetramer → glycogen-GYG1:GYS1-a tetramer
Location: cytosol
Enzyme or catalyst: Agbe, 1,4-alpha-glucan branching enzyme activity (EC 2.4.1.18)
Where:
  glycogen-GYG1:GYS1-a tetramer = complex of Mg2+, 2 Gyg(2-350) {O4'-glucosyl-L-tyrosine at 195}, 2 GYS1 (Glys)
PMID: 8613547, 22248338
Followed by: step 6

Step 6: PPP1R3C binds to glycogen:GYG1:GYS1
Equation: Homologues of PPP1R3C + glycogen-GYG1:GYS1-a tetramer → PPP1R3C:glycogen-GYG1:GYS1-a tetramer
Location: cytosol
Enzyme or catalyst: Homologues of PPP1R3C, protein-macromolecule adaptor activity
Where:
  Homologues of PPP1R3C = any of Gbs-70E, Gbs-76A
  PPP1R3C:glycogen-GYG1:GYS1-a tetramer = complex of Mg2+, 2 Gyg(2-350) {O4'-glucosyl-L-tyrosine at 195}, Homologues of PPP1R3C, 2 GYS1 (Glys)
PMID: 18070875
Followed by: step 7

Step 7: GYS1 catalyzes the incorporation of phosphoglucose into glycogen-GYG1
Equation: PPP1R3C:glycogen-GYG1:GYS1-a tetramer + UDP-Glc → PPP1R3C:phosphoglycogen-GYG1:GYS1-a tetramer + UMP + H+
Location: cytosol
Enzyme or catalyst: PPP1R3C:glycogen-GYG1:GYS1-a tetramer, glycogen synthase activity, transferring glucose-1-phosphate (active unit: GYS1 (Glys))
Where:
  PPP1R3C:phosphoglycogen-GYG1:GYS1-a tetramer = complex of 2 polysaccharide-P-GYG1, Mg2+, Homologues of PPP1R3C, 2 GYS1 (Glys)
  polysaccharide-P-GYG1: with O4'-glucosyl-L-tyrosine at 195
  UMP = uridine 5'-monophosphate(2-)
PMID: 26216881, 25416783, 21356517, 23663739

Step 8: Autoglucosylation of GYG2 complexed with GYS2-a
Equation: GYG2:GYS2-a tetramer + 8 UDP-Glc → 8 UDP + oligoGlc-GYG2:GYS2-a tetramer + 8 H+
Location: cytosol
Enzyme or catalyst: GYG2:GYS2-a tetramer, glycogenin glucosyltransferase activity (active unit: Gyg(1-501)) (EC 2.4.1.186)
Where:
  GYG2:GYS2-a tetramer = complex of 2 Gyg(1-501), 2 GYS2 (Glys), Mg2+
  oligoGlc-GYG2:GYS2-a tetramer = complex of 2 Gyg(1-501) {O4'-glucosyl-L-tyrosine at 228}, 2 GYS2 (Glys), Mg2+
PMID: 22248338, 9346895
Followed by: step 9

Step 9: GYS2 catalyzes the polyglucosylation of oligoGlc-GYG2
Equation: oligoGlc-GYG2:GYS2-a tetramer + 8 UDP-Glc → polyGlc-GYG2:GYS2-a tetramer + 8 UDP + 8 H+
Location: cytosol
Enzyme or catalyst: oligoGlc-GYG2:GYS2-a tetramer, alpha-1,4-glucan glucosyltransferase (UDP-glucose donor) activity (active unit: GYS2 (Glys)) (EC 2.4.1.11)
Where:
  polyGlc-GYG2:GYS2-a tetramer = complex of 2 GYS2 (Glys), Mg2+, 2 Gyg(1-501) {O4'-glucosyl-L-tyrosine at 228}
PMID: 22248338, 9691087
Followed by: step 10

Step 10: GBE1 catalyzes branch formation in polyGlc-GYG2 complexed with GYS2-a
Equation: polyGlc-GYG2:GYS2-a tetramer → glycogen-GYG2:GYS2-a tetramer
Location: cytosol
Enzyme or catalyst: Agbe, 1,4-alpha-glucan branching enzyme activity (EC 2.4.1.18)
Where:
  glycogen-GYG2:GYS2-a tetramer = complex of 2 GYS2 (Glys), Mg2+, 2 Gyg(1-501) {O4'-glucosyl-L-tyrosine at 228}
PMID: 8613547, 22248338
Followed by: step 11

Step 11: PPP1R3C binds to glycogen:GYG2:GYS2
Equation: glycogen-GYG2:GYS2-a tetramer + Homologues of PPP1R3C → PPP1R3C:glycogen-GYG2:GYS2-a tetramer
Location: cytosol
Enzyme or catalyst: Homologues of PPP1R3C, protein-macromolecule adaptor activity
Where:
  PPP1R3C:glycogen-GYG2:GYS2-a tetramer = complex of 2 GYS2 (Glys), Mg2+, Homologues of PPP1R3C, 2 Gyg(1-501) {O4'-glucosyl-L-tyrosine at 228}
PMID: 18070875
Followed by: step 12

Step 12: GYS2 catalyzes the incorporation of phosphoglucose into glycogen-GYG2
Equation: PPP1R3C:glycogen-GYG2:GYS2-a tetramer + UDP-Glc → PPP1R3C:phosphoglycogen-GYG2:GYS2-a tetramer + UMP + H+
Location: cytosol
Enzyme or catalyst: PPP1R3C:glycogen-GYG2:GYS2-a tetramer, glycogen synthase activity, transferring glucose-1-phosphate (active unit: GYS2 (Glys))
Where:
  PPP1R3C:phosphoglycogen-GYG2:GYS2-a tetramer = complex of 2 GYS2 (Glys), 2 polysaccharide-P-GYG2, Mg2+, Homologues of PPP1R3C
  polysaccharide-P-GYG2: with O4'-glucosyl-L-tyrosine at 228
PMID: 26216881, 18070875, 25416783, 21356517, 23663739

Step 13: Autoglucosylation of GYG1 complexed with GYS1-b
Equation: GYG1:GYS1-b tetramer + 8 UDP-Glc → oligoGlc-GYG1:GYS1-b tetramer + 8 UDP + 8 H+
Location: cytosol
Enzyme or catalyst: GYG1:GYS1-b tetramer, glycogenin glucosyltransferase activity (active unit: Gyg(2-350)) (EC 2.4.1.186)
Where:
  GYG1:GYS1-b tetramer = complex of Mg2+, 2 Gyg(2-350), 2 p-S-GYS1 (Glys)
  p-S-GYS1 (Glys): with O-phospho-L-serine
  oligoGlc-GYG1:GYS1-b tetramer = complex of Mg2+, 2 Gyg(2-350) {O4'-glucosyl-L-tyrosine at 195}, 2 p-S-GYS1 (Glys)
PMID: 22248338, 20357282
Followed by: step 14

Step 14: Phosphorylated GYS1 catalyzes the polyglucosylation of oligoGlc-GYG1
Equation: oligoGlc-GYG1:GYS1-b tetramer + 8 UDP-Glc → polyGlc-GYG1:GYS1-b tetramer + 8 UDP + 8 H+
Location: cytosol
Enzyme or catalyst: oligoGlc-GYG1:GYS1-b tetramer, alpha-1,4-glucan glucosyltransferase (UDP-glucose donor) activity (active unit: p-S-GYS1 (Glys)) (EC 2.4.1.11)
Activators (+): G6P
Where:
  polyGlc-GYG1:GYS1-b tetramer = complex of Mg2+, 2 Gyg(2-350) {O4'-glucosyl-L-tyrosine at 195}, 2 p-S-GYS1 (Glys)
PMID: 22248338, 19699667
Followed by: step 15

Step 15: GBE1 catalyzes branch formation in polyGlc-GYG1 complexed with GYS1-b
Equation: polyGlc-GYG1:GYS1-b tetramer → glycogen-GYG1:GYS1-b tetramer
Location: cytosol
Enzyme or catalyst: Agbe, 1,4-alpha-glucan branching enzyme activity (EC 2.4.1.18)
Where:
  glycogen-GYG1:GYS1-b tetramer = complex of Mg2+, 2 Gyg(2-350) {O4'-glucosyl-L-tyrosine at 195}, 2 p-S-GYS1 (Glys)
PMID: 8613547, 22248338

Step 16: Autoglucosylation of GYG2 complexed with GYS2-b
Equation: GYG2:GYS2-b tetramer + 8 UDP-Glc → oligoGlc-GYG2:GYS2-b tetramer + 8 UDP + 8 H+
Location: cytosol
Enzyme or catalyst: GYG2:GYS2-b tetramer, glycogenin glucosyltransferase activity (active unit: Gyg(1-501)) (EC 2.4.1.186)
Where:
  GYG2:GYS2-b tetramer = complex of 2 Gyg(1-501), 2 p-S-GYS2 (Glys), Mg2+
  p-S-GYS2 (Glys): with O-phospho-L-serine
  oligoGlc-GYG2:GYS2-b tetramer = complex of 2 p-S-GYS2 (Glys), 2 Gyg(1-501) {O4'-glucosyl-L-tyrosine at 228}, Mg2+
PMID: 22248338, 9346895

Step 17: EPM2A dimer dephosphorylates phosphoglycogen-GYG2
Equation: H2O + EPM2A:PPP1R3C:phosphoglycogen-GYG2:GYS2-a tetramer → Pi + EPM2A:PPP1R3C:glycogen-GYG2:GYS2-a tetramer
Location: cytosol
Enzyme or catalyst: EPM2A:PPP1R3C:phosphoglycogen-GYG2:GYS2-a tetramer, carbohydrate phosphatase activity
Where:
  EPM2A:PPP1R3C:phosphoglycogen-GYG2:GYS2-a tetramer = complex of 2 GYS2 (Glys), 2 polysaccharide-P-GYG2, EPM2A dimer, Mg2+, Homologues of PPP1R3C
  EPM2A dimer = complex of 2 Ghost homologue of EPM2A
  EPM2A:PPP1R3C:glycogen-GYG2:GYS2-a tetramer = complex of 2 GYS2 (Glys), EPM2A dimer, Mg2+, Homologues of PPP1R3C, 2 Gyg(1-501) {O4'-glucosyl-L-tyrosine at 228}
PMID: 25538239, 18040046, 25544560

Step 18: EPM2A dimer dephosphorylates phosphoglycogen-GYG1
Equation: H2O + EPM2A:PPP1R3C:phosphoglycogen-GYG1:GYS1-a tetramer → Pi + EPM2A:PPP1R3C:glycogen-GYG1:GYS1-a tetramer
Location: cytosol
Enzyme or catalyst: EPM2A:PPP1R3C:phosphoglycogen-GYG1:GYS1-a tetramer, carbohydrate phosphatase activity
Where:
  EPM2A:PPP1R3C:phosphoglycogen-GYG1:GYS1-a tetramer = complex of 2 polysaccharide-P-GYG1, EPM2A dimer, Mg2+, Homologues of PPP1R3C, 2 GYS1 (Glys)
  EPM2A:PPP1R3C:glycogen-GYG1:GYS1-a tetramer = complex of EPM2A dimer, Mg2+, 2 Gyg(2-350) {O4'-glucosyl-L-tyrosine at 195}, Homologues of PPP1R3C, 2 GYS1 (Glys)
PMID: 25538239, 18040046, 25544560

Participating genes (7): AGBE, Gbs-70E, Gbs-76A, Glys, Gyg, Pgm1, UGP